AMP biosynthesis via salvage pathway in Opitutus terrae PB90-1

Class: Purine metabolism. Proteins placed by automatic annotation (unreviewed entries).

Sub-pathway: AMP from ADP
Step 1 of 1: adenylate kinase (EC 2.7.4.3). Genes: adk (Oter_1863, B1ZX32)
  AMP + ATP = 2 ADP [RHEA:12973]
